LPS core biosynthesis in Bartonella kosoyi

Class: Bacterial outer membrane biogenesis. Proteins placed by automatic annotation (unreviewed entries).

Member: lipid IVA 3-deoxy-D-manno-octulosonic acid transferase (EC 2.4.99.12). Genes: D1093_02655 (A0A5B9CVR5)
  lipid IVA (E. coli) + CMP-3-deoxy-beta-D-manno-octulosonate = alpha-Kdo-(2->6)-lipid IVA (E. coli) + CMP + H(+) [RHEA:28066]
